XMP biosynthesis via de novo pathway in Nocardia nova SH22a

Class: Purine metabolism. Proteins placed by automatic annotation (unreviewed entries).

Sub-pathway: XMP from IMP
Step 1 of 1: IMP dehydrogenase (EC 1.1.1.205). Genes: guaB (NONO_c10260, W5TA06)
  IMP + NAD(+) + H2O = XMP + NADH + H(+) [RHEA:11708]
